2754726.3 (emmamglass/ProbioticsAndWomensHealth): Glutathione metabolism
Organism: Corynebacterium haematomassiliense
5 reactions and 7 genes.
The model file names no subsystems; reactions are grouped by the subsystem or pathway that their identifiers have in BiGG, VMH, KEGG or MetaCyc, so a group may be only a fragment of its pathway.
The model names genes by KEGG entries, such as cuv:CUREI_09010. These are probably homologs, not this organism's own genes.

reaction | equation | compartment | EC | gene rule | PMID
Cytosol Aminopeptidase | R-S-Cysteinylglycine + H2O <-> R-S-Alanine + Glycine | cytosol | 3.4.11.1, 3.4.11.2, 3.4.11.23 | cuv:CUREI_09010 or spib:G8759_11630 or cuv:CUREI_08095 | -
L-cysteinylglycine dipeptidase | Cys-Gly + H2O <-> Glycine + L-Cysteine | cytosol | 3.4.11.1, 3.4.11.2, 3.4.11.23 | cuv:CUREI_09010 or spib:G8759_11630 or cuv:CUREI_08095 | -
Gamma-Glutamylcysteine Synthetase | ATP + L-Glutamate + L-Cysteine -> gamma-Glutamylcysteine + ADP + Phosphate + H+ | cytosol | 6.3.2.2 | req:REQ_04660 or cuv:CUREI_09910 | -
Isocitrate Dehydrogenase (Nadp+) | NADP + Isocitrate -> NADPH + CO2 + 2-Oxoglutarate | cytosol | 1.1.1.42 | cuv:CUREI_02130 | -
S-adenosylmethioninamine:cadaverine 3-aminopropyltransferase | Cadaverine + S-Adenosylmethioninamine <-> Aminopropylcadaverine + H+ + 5-Methylthioadenosine | cytosol | 2.5.1.16 | tco:Theco_1036 | -